# Methane metabolism - Flavobacterium sediminis
KEGG pathway fse00680
Organism: Flavobacterium sediminis (Prokaryotes > Bacteria > Bacteroidota > Flavobacterium)
The steps and any description are KEGG's general ones. This genome's genes are matched to them by orthology.
Only part of this genome's gene assignments is listed here.
Class: Metabolism > Energy metabolism

Methane is metabolized principally by methanotrophs and methanogens in the global carbon cycle. Methanotrophs consume methane as the only source of carbon, while methanogens produce methane as a metabolic byproduct. Methylotrophs, which are microorganisms that can obtain energy for growth by oxidizing one-carbon compounds, such as methanol and methane, are situated between methanotrophs and methanogens. Methanogens can obtain energy for growth by converting a limited number of substrates to methane under anaerobic conditions. Three types of methanogenic pathways are known: CO2 to methane, methanol to methane, and acetate to methane. Methanogens use 2-mercaptoethanesulfonate (CoM; coenzyme M) as the terminal methyl carrier in methanogenesis and have four enzymes for CoM biosynthesis. Coenzyme B-Coenzyme M heterodisulfide reductase (Hdr), requiring for the final reaction steps of methanogenic pathway, is divided into two types: cytoplasmic HdrABC in most methanogens and membrane-bound HdrED in Methanosarcina species. In methanotrophs and methyltrophs methane is oxidized to form formaldehyde, which is at the diverging point for further oxidation to CO2 for energy source and assimilation for biosynthesis. There are three pathways that convert formaldehyde to C2 or C3 compounds: serine pathway, ribulose monophosphate pathway, and xylulose monophosphate pathway. The first two pathways are found in prokaryotes and the third is found in yeast. As a special case of methylotrophs, various amines can be used as carbon sources in trimethylamine metabolism.

Serine biosynthesis, glycerate-3P => serine (module M00020, complete in this genome)
1. 3-Phospho-D-glycerate => 3-Phosphonooxypyruvate. 3-Phospho-D-glycerate + NAD+ <=> 3-Phosphonooxypyruvate + NADH + H+ (R01513, EC 1.1.1.95). Catalysed by D-3-phosphoglycerate dehydrogenase / 2-oxoglutarate reductase: DI487_11840.
2. 3-Phosphonooxypyruvate => O-Phospho-L-serine. O-Phospho-L-serine + 2-Oxoglutarate <=> 3-Phosphonooxypyruvate + L-Glutamate (R04173, EC 2.6.1.52). Catalysed by phosphoserine aminotransferase: DI487_11845.
3. O-Phospho-L-serine => L-Serine. O-Phospho-L-serine + H2O <=> L-Serine + Orthophosphate (R00582, EC 3.1.3.3). Catalysed by phosphoserine phosphatase: serB (DI487_14450).

Formaldehyde assimilation, xylulose monophosphate pathway (module M00344, partly present)
1. Formaldehyde => Glycerone. Reaction R01440.
2. Glycerone => Glycerone phosphate. Reaction R01011.
3. Glycerone phosphate <=> D-Fructose 1,6-bisphosphate. D-Fructose 1,6-bisphosphate <=> Glycerone phosphate + D-Glyceraldehyde 3-phosphate (R01068, EC 4.1.2.13). Catalysed by fructose-bisphosphate aldolase, class II: DI487_04715.
4. D-Fructose 1,6-bisphosphate => D-Fructose 6-phosphate. D-Fructose 1,6-bisphosphate + H2O <=> D-Fructose 6-phosphate + Orthophosphate (R00762, EC 3.1.3.11). Catalysed by fructose-1,6-bisphosphatase I: DI487_05725.

Further reactions
- Glycine => L-Serine. 5,10-Methylenetetrahydrofolate + Glycine + H2O <=> Tetrahydrofolate + L-Serine (R00945, EC 2.1.2.1). Catalysed by glycine hydroxymethyltransferase: glyA (DI487_12555).
- 2-Phospho-D-glycerate <=> Phosphoenolpyruvate. 2-Phospho-D-glycerate <=> Phosphoenolpyruvate + H2O (R00658, EC 4.2.1.11). Catalysed by enolase 1/2/3: DI487_03820.
- Phosphoenolpyruvate => Oxaloacetate. Orthophosphate + Oxaloacetate <=> H2O + Phosphoenolpyruvate + CO2 (R00345, EC 4.1.1.31). Catalysed by phosphoenolpyruvate carboxylase: DI487_06220.
- Oxaloacetate => (S)-Malate. (S)-Malate + NAD+ <=> Oxaloacetate + NADH + H+ (R00342, EC 1.1.1.37). Catalysed by malate dehydrogenase: mdh (DI487_01195).
- Acetate <=> Acetyl-CoA. ATP + Acetate + CoA <=> AMP + Diphosphate + Acetyl-CoA (R00235, EC 6.2.1.1). Catalysed by acetyl-CoA synthetase: acs (DI487_14770).
- L-Tyrosine => Tyramine. L-Tyrosine <=> Tyramine + CO2 (R00736, EC 4.1.1.25). Catalysed by tyrosine decarboxylase / aspartate 1-decarboxylase: DI487_06335.
- (2R)-3-Sulfolactate => 3-Sulfopyruvate. (2R)-3-Sulfolactate + NAD+ <=> 3-Sulfopyruvate + NADH + H+ (R07136, EC 1.1.1.37). Catalysed by malate dehydrogenase: mdh.
- L-Serine => 5,10-Methylenetetrahydromethanopterin. L-Serine + 5,6,7,8-Tetrahydromethanopterin <=> 5,10-Methylenetetrahydromethanopterin + Glycine + H2O (R09099, EC 2.1.2.1). Catalysed by glycine hydroxymethyltransferase: glyA.
- 2-Phospho-D-glycerate <=> 3-Phospho-D-glycerate (R01518, EC 5.4.2.11, 5.4.2.12). Catalysed by 2,3-bisphosphoglycerate-dependent phosphoglycerate mutase: DI487_08475; 2,3-bisphosphoglycerate-independent phosphoglycerate mutase: DI487_09455.
- Pyruvate => Phosphoenolpyruvate. ATP + Pyruvate + H2O <=> AMP + Phosphoenolpyruvate + Orthophosphate (R00199, EC 2.7.9.2). Catalysed by pyruvate, water dikinase: DI487_15710.

Modules complete in this genome
- Serine biosynthesis, glycerate-3P => serine (M00020)
